# Carubv10010259m.g targets

Organism: Capsella rubella
Source: PlantRegMap
Method: promoter scan with the factor's binding motif, no further support

Genes with the motif in their promoter (1303):
Carubv10003232m.g, Carubv10014670m.g, Carubv10023230m.g, Carubv10001432m.g, Carubv10022993m.g, Carubv10013778m.g, Carubv10009736m.g, Carubv10026804m.g, Carubv10015198m.g, Carubv10014490m.g, Carubv10024530m.g, Carubv10003827m.g, Carubv10007561m.g, Carubv10015403m.g, Carubv10015718m.g, Carubv10011694m.g, Carubv10022253m.g, Carubv10020593m.g, Carubv10020430m.g, Carubv10024379m.g, Carubv10016304m.g, Carubv10012731m.g, Carubv10015292m.g, Carubv10007476m.g, Carubv10015735m.g,
Carubv10009192m.g, Carubv10019004m.g, Carubv10022194m.g, Carubv10009421m.g, Carubv10024838m.g, Carubv10019360m.g, Carubv10018237m.g, Carubv10019020m.g, Carubv10000959m.g, Carubv10015965m.g, Carubv10021945m.g, Carubv10019356m.g, Carubv10006531m.g, Carubv10015630m.g, Carubv10018572m.g, Carubv10015703m.g, Carubv10013931m.g, Carubv10018503m.g, Carubv10017777m.g, Carubv10018423m.g, Carubv10021944m.g, Carubv10024924m.g, Carubv10006118m.g, Carubv10012585m.g, Carubv10027866m.g,
Carubv10012159m.g, Carubv10012779m.g, Carubv10028148m.g, Carubv10016779m.g, Carubv10005546m.g, Carubv10002802m.g, Carubv10001004m.g, Carubv10006320m.g, Carubv10012331m.g, Carubv10001439m.g, Carubv10015044m.g, Carubv10017008m.g, Carubv10003030m.g, Carubv10001894m.g, Carubv10028638m.g, Carubv10027339m.g, Carubv10017408m.g, Carubv10021733m.g, Carubv10028391m.g, Carubv10022936m.g, Carubv10001682m.g, Carubv10024826m.g, Carubv10017635m.g, Carubv10024678m.g, Carubv10026739m.g,
Carubv10016634m.g, Carubv10011017m.g, Carubv10025423m.g, Carubv10014738m.g, Carubv10025341m.g, Carubv10001214m.g, Carubv10003301m.g, Carubv10001201m.g, Carubv10028543m.g, Carubv10010998m.g, Carubv10024991m.g, Carubv10023864m.g, Carubv10016301m.g, Carubv10021438m.g, Carubv10027562m.g, Carubv10013791m.g, Carubv10005841m.g, Carubv10021095m.g, Carubv10010989m.g, Carubv10023342m.g, Carubv10027946m.g, Carubv10025888m.g, Carubv10002064m.g, Carubv10028629m.g, Carubv10021515m.g,
Carubv10002247m.g, Carubv10025028m.g, Carubv10016336m.g, Carubv10007119m.g, Carubv10012285m.g, Carubv10021063m.g, Carubv10021730m.g, Carubv10011995m.g, Carubv10016664m.g, Carubv10006748m.g, Carubv10007096m.g, Carubv10015754m.g, Carubv10000893m.g, Carubv10012538m.g, Carubv10020378m.g, Carubv10025969m.g, Carubv10008090m.g, Carubv10010993m.g, Carubv10028253m.g, Carubv10018928m.g, Carubv10005125m.g, Carubv10003342m.g, Carubv10003113m.g, Carubv10021169m.g, Carubv10022291m.g,
Carubv10008942m.g, Carubv10008547m.g, Carubv10000647m.g, Carubv10028105m.g, Carubv10021355m.g, Carubv10026935m.g, Carubv10019093m.g, Carubv10012370m.g, Carubv10026573m.g, Carubv10023480m.g, Carubv10012166m.g, Carubv10016415m.g, Carubv10025143m.g, Carubv10025569m.g, Carubv10001278m.g, Carubv10012015m.g, Carubv10007208m.g, Carubv10007062m.g, Carubv10007225m.g, Carubv10019618m.g, Carubv10024948m.g, Carubv10025593m.g, Carubv10021851m.g, Carubv10012210m.g, Carubv10004898m.g,
Carubv10012506m.g, Carubv10027829m.g, Carubv10026613m.g, Carubv10006736m.g, Carubv10010662m.g, Carubv10002029m.g, Carubv10013190m.g, Carubv10027726m.g, Carubv10002414m.g, Carubv10008303m.g, Carubv10017091m.g, Carubv10007183m.g, Carubv10012693m.g, Carubv10017406m.g, Carubv10027980m.g, Carubv10014601m.g, Carubv10006634m.g, Carubv10028441m.g, Carubv10018017m.g, Carubv10021033m.g, Carubv10013948m.g, Carubv10008264m.g, Carubv10011180m.g, Carubv10023400m.g, Carubv10007039m.g,
Carubv10004381m.g, Carubv10025669m.g, Carubv10018558m.g, Carubv10003696m.g, Carubv10008803m.g, Carubv10026137m.g, Carubv10027066m.g, Carubv10027177m.g, Carubv10027321m.g, Carubv10007987m.g, Carubv10010004m.g, Carubv10003907m.g, Carubv10005610m.g, Carubv10012512m.g, Carubv10025920m.g, Carubv10003051m.g, Carubv10021852m.g, Carubv10025029m.g, Carubv10027136m.g, Carubv10023785m.g, Carubv10019926m.g, Carubv10022706m.g, Carubv10027627m.g, Carubv10007239m.g, Carubv10019315m.g,
Carubv10026962m.g, Carubv10015852m.g, Carubv10026169m.g, Carubv10022343m.g, Carubv10022267m.g, Carubv10026159m.g, Carubv10000122m.g, Carubv10021451m.g, Carubv10022008m.g, Carubv10010586m.g, Carubv10027214m.g, Carubv10028384m.g, Carubv10014956m.g, Carubv10002084m.g, Carubv10015669m.g, Carubv10011898m.g, Carubv10025411m.g, Carubv10026133m.g, Carubv10002564m.g, Carubv10013718m.g, Carubv10021317m.g, Carubv10018904m.g, Carubv10007743m.g, Carubv10009584m.g, Carubv10016825m.g,
Carubv10025204m.g, Carubv10011731m.g, Carubv10021273m.g, Carubv10013483m.g, Carubv10002387m.g, Carubv10012865m.g, Carubv10000401m.g, Carubv10025410m.g, Carubv10001597m.g, Carubv10025485m.g, Carubv10018151m.g, Carubv10013252m.g, Carubv10025880m.g, Carubv10015770m.g, Carubv10018619m.g, Carubv10021215m.g, Carubv10003846m.g, Carubv10016687m.g, Carubv10006130m.g, Carubv10007877m.g, Carubv10023462m.g, Carubv10025043m.g, Carubv10024222m.g, Carubv10017753m.g, Carubv10006801m.g,
Carubv10013995m.g, Carubv10015819m.g, Carubv10020780m.g, Carubv10012344m.g, Carubv10009053m.g, Carubv10011676m.g, Carubv10005703m.g, Carubv10025966m.g, Carubv10000791m.g, Carubv10015098m.g, Carubv10018031m.g, Carubv10027047m.g, Carubv10006053m.g, Carubv10022227m.g, Carubv10024114m.g, Carubv10006433m.g, Carubv10010944m.g, Carubv10016342m.g, Carubv10027587m.g, Carubv10021466m.g, Carubv10022384m.g, Carubv10015460m.g, Carubv10000311m.g, Carubv10020683m.g, Carubv10019606m.g,
Carubv10019544m.g, Carubv10006816m.g, Carubv10023819m.g, Carubv10027509m.g, Carubv10013156m.g, Carubv10012122m.g, Carubv10023406m.g, Carubv10022077m.g, Carubv10012989m.g, Carubv10007921m.g, Carubv10012715m.g, Carubv10014257m.g, Carubv10028513m.g, Carubv10019286m.g, Carubv10018315m.g, Carubv10028341m.g, Carubv10001893m.g, Carubv10017327m.g, Carubv10006658m.g, Carubv10010353m.g, Carubv10024603m.g, Carubv10026034m.g, Carubv10012722m.g, Carubv10007372m.g, Carubv10027225m.g,
Carubv10018742m.g, Carubv10010937m.g, Carubv10006168m.g, Carubv10021217m.g, Carubv10007443m.g, Carubv10018393m.g, Carubv10017532m.g, Carubv10010584m.g, Carubv10006443m.g, Carubv10028236m.g, Carubv10016396m.g, Carubv10022482m.g, Carubv10011096m.g, Carubv10020375m.g, Carubv10023206m.g, Carubv10015752m.g, Carubv10021367m.g, Carubv10022506m.g, Carubv10026262m.g, Carubv10027001m.g, Carubv10009619m.g, Carubv10002961m.g, Carubv10005552m.g, Carubv10008645m.g, Carubv10020877m.g,
Carubv10018987m.g, Carubv10018094m.g, Carubv10027533m.g, Carubv10013471m.g, Carubv10007661m.g, Carubv10007495m.g, Carubv10012725m.g, Carubv10002765m.g, Carubv10028256m.g, Carubv10018449m.g, Carubv10002681m.g, Carubv10004360m.g, Carubv10027020m.g, Carubv10027879m.g, Carubv10016655m.g, Carubv10002260m.g, Carubv10001555m.g, Carubv10023135m.g, Carubv10006721m.g, Carubv10011546m.g, Carubv10005153m.g, Carubv10011082m.g, Carubv10025760m.g, Carubv10014328m.g, Carubv10016819m.g,
Carubv10024178m.g, Carubv10006399m.g, Carubv10014648m.g, Carubv10006728m.g, Carubv10005305m.g, Carubv10025158m.g, Carubv10020234m.g, Carubv10007334m.g, Carubv10013264m.g, Carubv10001676m.g, Carubv10028158m.g, Carubv10010377m.g, Carubv10015230m.g, Carubv10013272m.g, Carubv10009270m.g, Carubv10019005m.g, Carubv10006875m.g, Carubv10003721m.g, Carubv10009346m.g, Carubv10019452m.g, Carubv10018485m.g, Carubv10023565m.g, Carubv10017861m.g, Carubv10006670m.g, Carubv10016420m.g,
Carubv10025227m.g, Carubv10013959m.g, Carubv10008126m.g, Carubv10024658m.g, Carubv10011797m.g, Carubv10023217m.g, Carubv10027706m.g, Carubv10025132m.g, Carubv10016003m.g, Carubv10020726m.g, Carubv10015608m.g, Carubv10025263m.g, Carubv10007559m.g, Carubv10023867m.g, Carubv10011471m.g, Carubv10009816m.g, Carubv10024352m.g, Carubv10015957m.g, Carubv10017494m.g, Carubv10004491m.g, Carubv10007422m.g, Carubv10026601m.g, Carubv10023918m.g, Carubv10017704m.g, Carubv10007938m.g,
Carubv10018573m.g, Carubv10022810m.g, Carubv10013474m.g, Carubv10025384m.g, Carubv10027163m.g, Carubv10018874m.g, Carubv10019902m.g, Carubv10016310m.g, Carubv10002513m.g, Carubv10006601m.g, Carubv10021950m.g, Carubv10027126m.g, Carubv10007351m.g, Carubv10016088m.g, Carubv10019529m.g, Carubv10017900m.g, Carubv10021870m.g, Carubv10001655m.g, Carubv10016214m.g, Carubv10008398m.g, Carubv10012974m.g, Carubv10022724m.g, Carubv10016598m.g, Carubv10011358m.g, Carubv10016238m.g,
Carubv10002941m.g, Carubv10027955m.g, Carubv10015504m.g, Carubv10011913m.g, Carubv10025499m.g, Carubv10023566m.g, Carubv10015197m.g, Carubv10024499m.g, Carubv10004780m.g, Carubv10022295m.g, Carubv10009918m.g, Carubv10014688m.g, Carubv10009047m.g, Carubv10015696m.g, Carubv10006566m.g, Carubv10007188m.g, Carubv10022232m.g, Carubv10001139m.g, Carubv10009385m.g, Carubv10005807m.g, Carubv10018820m.g, Carubv10012438m.g, Carubv10016172m.g, Carubv10002913m.g, Carubv10011234m.g,
Carubv10027145m.g, Carubv10013397m.g, Carubv10018477m.g, Carubv10005945m.g, Carubv10019227m.g, Carubv10024597m.g, Carubv10010997m.g, Carubv10015592m.g, Carubv10023982m.g, Carubv10002433m.g, Carubv10000850m.g, Carubv10021268m.g, Carubv10017279m.g, Carubv10019139m.g, Carubv10012592m.g, Carubv10003133m.g, Carubv10027179m.g, Carubv10002363m.g, Carubv10022174m.g, Carubv10028349m.g, Carubv10028121m.g, Carubv10018988m.g, Carubv10019567m.g, Carubv10015576m.g, Carubv10003279m.g,
Carubv10002881m.g, Carubv10002335m.g, Carubv10009724m.g, Carubv10012541m.g, Carubv10005898m.g, Carubv10011226m.g, Carubv10000518m.g, Carubv10003001m.g, Carubv10012733m.g, Carubv10021873m.g, Carubv10017764m.g, Carubv10009900m.g, Carubv10003270m.g, Carubv10014186m.g, Carubv10013578m.g, Carubv10009327m.g, Carubv10025379m.g, Carubv10012457m.g, Carubv10014741m.g, Carubv10015993m.g, Carubv10027820m.g, Carubv10006187m.g, Carubv10016387m.g, Carubv10002312m.g, Carubv10018774m.g,
Carubv10000409m.g, Carubv10014337m.g, Carubv10019477m.g, Carubv10015420m.g, Carubv10024601m.g, Carubv10025393m.g, Carubv10015708m.g, Carubv10012796m.g, Carubv10024322m.g, Carubv10009013m.g, Carubv10017648m.g, Carubv10015820m.g, Carubv10005559m.g, Carubv10015976m.g, Carubv10025596m.g, Carubv10011770m.g, Carubv10028303m.g, Carubv10003710m.g, Carubv10011401m.g, Carubv10006440m.g, Carubv10002857m.g, Carubv10007850m.g, Carubv10025490m.g, Carubv10024752m.g, Carubv10026056m.g,
Carubv10010697m.g, Carubv10005714m.g, Carubv10015886m.g, Carubv10027565m.g, Carubv10012145m.g, Carubv10022744m.g, Carubv10025218m.g, Carubv10011301m.g, Carubv10009507m.g, Carubv10004562m.g, Carubv10005258m.g, Carubv10024961m.g, Carubv10004146m.g, Carubv10018655m.g, Carubv10018686m.g, Carubv10008099m.g, Carubv10027190m.g, Carubv10003614m.g, Carubv10011890m.g, Carubv10011283m.g, Carubv10016042m.g, Carubv10003519m.g, Carubv10005242m.g, Carubv10024746m.g, Carubv10012169m.g,
Carubv10020185m.g, Carubv10004509m.g, Carubv10021735m.g, Carubv10011504m.g, Carubv10013494m.g, Carubv10000580m.g, Carubv10016093m.g, Carubv10011091m.g, Carubv10011032m.g, Carubv10008981m.g, Carubv10015758m.g, Carubv10004035m.g, Carubv10023780m.g, Carubv10009740m.g, Carubv10009283m.g, Carubv10026129m.g, Carubv10004600m.g, Carubv10022250m.g, Carubv10000713m.g, Carubv10019368m.g, Carubv10012708m.g, Carubv10019830m.g, Carubv10015971m.g, Carubv10013521m.g, Carubv10010327m.g,
Carubv10025171m.g, Carubv10026481m.g, Carubv10019919m.g, Carubv10000869m.g, Carubv10019405m.g, Carubv10023888m.g, Carubv10022211m.g, Carubv10003733m.g, Carubv10018664m.g, Carubv10005799m.g, Carubv10018288m.g, Carubv10017391m.g, Carubv10003219m.g, Carubv10012603m.g, Carubv10000170m.g, Carubv10000693m.g, Carubv10025100m.g, Carubv10014148m.g, Carubv10027417m.g, Carubv10020871m.g, Carubv10014702m.g, Carubv10016086m.g, Carubv10000269m.g, Carubv10017549m.g, Carubv10021742m.g,
Carubv10020846m.g, Carubv10016984m.g, Carubv10010657m.g, Carubv10002472m.g, Carubv10024531m.g, Carubv10008192m.g, Carubv10012284m.g, Carubv10025381m.g, Carubv10004786m.g, Carubv10012466m.g, Carubv10028406m.g, Carubv10007360m.g, Carubv10028050m.g, Carubv10021307m.g, Carubv10022155m.g, Carubv10001794m.g, Carubv10006481m.g, Carubv10021608m.g, Carubv10020425m.g, Carubv10002551m.g, Carubv10018692m.g, Carubv10022537m.g, Carubv10007048m.g, Carubv10000715m.g, Carubv10020576m.g,
Carubv10015604m.g, Carubv10014888m.g, Carubv10027972m.g, Carubv10024644m.g, Carubv10009451m.g, Carubv10027072m.g, Carubv10002583m.g, Carubv10003549m.g, Carubv10027055m.g, Carubv10011397m.g, Carubv10002626m.g, Carubv10027312m.g, Carubv10014551m.g, Carubv10006030m.g, Carubv10016707m.g, Carubv10010619m.g, Carubv10028310m.g, Carubv10025225m.g, Carubv10006897m.g, Carubv10027029m.g, Carubv10013878m.g, Carubv10012511m.g, Carubv10012311m.g, Carubv10012410m.g, Carubv10007588m.g,
Carubv10015214m.g, Carubv10015865m.g, Carubv10002013m.g, Carubv10019696m.g, Carubv10011139m.g, Carubv10015039m.g, Carubv10015120m.g, Carubv10000586m.g, Carubv10000754m.g, Carubv10017723m.g, Carubv10027071m.g, Carubv10026924m.g, Carubv10005697m.g, Carubv10003725m.g, Carubv10019459m.g, Carubv10025435m.g, Carubv10007028m.g, Carubv10008971m.g, Carubv10004479m.g, Carubv10018681m.g, Carubv10009157m.g, Carubv10022334m.g, Carubv10020785m.g, Carubv10006965m.g, Carubv10009522m.g,
Carubv10012493m.g, Carubv10003682m.g, Carubv10012117m.g, Carubv10021190m.g, Carubv10009282m.g, Carubv10003259m.g, Carubv10007727m.g, Carubv10012727m.g, Carubv10000350m.g, Carubv10023511m.g, Carubv10016113m.g, Carubv10003307m.g, Carubv10024586m.g, Carubv10027354m.g, Carubv10018425m.g, Carubv10015430m.g, Carubv10021385m.g, Carubv10010970m.g, Carubv10013361m.g, Carubv10017216m.g, Carubv10011563m.g, Carubv10010894m.g, Carubv10000748m.g, Carubv10027599m.g, Carubv10012133m.g,
Carubv10001089m.g, Carubv10021600m.g, Carubv10008998m.g, Carubv10019549m.g, Carubv10015998m.g, Carubv10022748m.g, Carubv10004613m.g, Carubv10003031m.g, Carubv10002918m.g, Carubv10004464m.g, Carubv10012234m.g, Carubv10022530m.g, Carubv10026624m.g, Carubv10017270m.g, Carubv10022571m.g, Carubv10016429m.g, Carubv10024591m.g, Carubv10015577m.g, Carubv10020477m.g, Carubv10001809m.g, Carubv10002980m.g, Carubv10028297m.g, Carubv10016620m.g, Carubv10000342m.g, Carubv10002867m.g,
Carubv10012707m.g, Carubv10016326m.g, Carubv10020810m.g, Carubv10021683m.g, Carubv10027384m.g, Carubv10022029m.g, Carubv10008541m.g, Carubv10002218m.g, Carubv10007297m.g, Carubv10027314m.g, Carubv10002898m.g, Carubv10003828m.g, Carubv10025196m.g, Carubv10022666m.g, Carubv10027798m.g, Carubv10001425m.g, Carubv10009754m.g, Carubv10024627m.g, Carubv10021678m.g, Carubv10023153m.g, Carubv10020110m.g, Carubv10023925m.g, Carubv10012497m.g, Carubv10003311m.g, Carubv10017649m.g,
Carubv10024683m.g, Carubv10016518m.g, Carubv10017219m.g, Carubv10024912m.g, Carubv10000963m.g, Carubv10019215m.g, Carubv10018195m.g, Carubv10022437m.g, Carubv10015595m.g, Carubv10028388m.g, Carubv10016661m.g, Carubv10003912m.g, Carubv10018320m.g, Carubv10011920m.g, Carubv10018751m.g, Carubv10026348m.g, Carubv10024296m.g, Carubv10003433m.g, Carubv10003704m.g, Carubv10010628m.g, Carubv10026913m.g, Carubv10021156m.g, Carubv10013977m.g, Carubv10019169m.g, Carubv10007678m.g,
Carubv10008553m.g, Carubv10011155m.g, Carubv10018259m.g, Carubv10021480m.g, Carubv10020853m.g, Carubv10015551m.g, Carubv10022682m.g, Carubv10023451m.g, Carubv10013149m.g, Carubv10014115m.g, Carubv10014382m.g, Carubv10019067m.g, Carubv10008610m.g, Carubv10007927m.g, Carubv10013114m.g, Carubv10001119m.g, Carubv10023870m.g, Carubv10020155m.g, Carubv10009443m.g, Carubv10017457m.g, Carubv10010175m.g, Carubv10021022m.g, Carubv10022440m.g, Carubv10016439m.g, Carubv10017945m.g,
Carubv10011715m.g, Carubv10002847m.g, Carubv10024173m.g, Carubv10005103m.g, Carubv10007835m.g, Carubv10005734m.g, Carubv10015350m.g, Carubv10019107m.g, Carubv10011147m.g, Carubv10019690m.g, Carubv10015877m.g, Carubv10010262m.g, Carubv10020125m.g, Carubv10012954m.g, Carubv10002747m.g, Carubv10007266m.g, Carubv10009475m.g, Carubv10007408m.g, Carubv10004987m.g, Carubv10010915m.g, Carubv10015640m.g, Carubv10023887m.g, Carubv10021518m.g, Carubv10019952m.g, Carubv10016750m.g,
Carubv10016049m.g, Carubv10015570m.g, Carubv10019547m.g, Carubv10023837m.g, Carubv10012692m.g, Carubv10006012m.g, Carubv10012871m.g, Carubv10014263m.g, Carubv10027682m.g, Carubv10007705m.g, Carubv10005133m.g, Carubv10003047m.g, Carubv10018761m.g, Carubv10013805m.g, Carubv10000996m.g, Carubv10018673m.g, Carubv10023005m.g, Carubv10005210m.g, Carubv10017716m.g, Carubv10013499m.g, Carubv10020932m.g, Carubv10015547m.g, Carubv10027492m.g, Carubv10024787m.g, Carubv10005035m.g,
Carubv10021606m.g, Carubv10027324m.g, Carubv10005672m.g, Carubv10002287m.g, Carubv10019890m.g, Carubv10015473m.g, Carubv10012023m.g, Carubv10016315m.g, Carubv10013880m.g, Carubv10003745m.g, Carubv10024067m.g, Carubv10003489m.g, Carubv10004878m.g, Carubv10020973m.g, Carubv10010685m.g, Carubv10027309m.g, Carubv10004329m.g, Carubv10024240m.g, Carubv10009430m.g, Carubv10003914m.g, Carubv10026928m.g, Carubv10022224m.g, Carubv10023970m.g, Carubv10015562m.g, Carubv10004260m.g,
Carubv10007586m.g, Carubv10006019m.g, Carubv10011579m.g, Carubv10019016m.g, Carubv10006967m.g, Carubv10028066m.g, Carubv10003122m.g, Carubv10003153m.g, Carubv10003768m.g, Carubv10024604m.g, Carubv10028597m.g, Carubv10024152m.g, Carubv10017683m.g, Carubv10012038m.g, Carubv10026785m.g, Carubv10022775m.g, Carubv10012351m.g, Carubv10017226m.g, Carubv10028321m.g, Carubv10006687m.g, Carubv10025691m.g, Carubv10007592m.g, Carubv10006832m.g, Carubv10002441m.g, Carubv10026195m.g,
Carubv10006819m.g, Carubv10009313m.g, Carubv10006751m.g, Carubv10006913m.g, Carubv10007876m.g, Carubv10010489m.g, Carubv10028298m.g, Carubv10022991m.g, Carubv10025220m.g, Carubv10011404m.g, Carubv10000468m.g, Carubv10024904m.g, Carubv10026297m.g, Carubv10025663m.g, Carubv10024726m.g, Carubv10010819m.g, Carubv10011791m.g, Carubv10019597m.g, Carubv10003675m.g, Carubv10026676m.g, Carubv10002621m.g, Carubv10001403m.g, Carubv10019163m.g, Carubv10000496m.g, Carubv10004694m.g,
Carubv10024378m.g, Carubv10009400m.g, Carubv10002775m.g, Carubv10007736m.g, Carubv10024702m.g, Carubv10023125m.g, Carubv10021648m.g, Carubv10007511m.g, Carubv10022680m.g, Carubv10023567m.g, Carubv10024464m.g, Carubv10027174m.g, Carubv10017495m.g, Carubv10008821m.g, Carubv10000625m.g, Carubv10002446m.g, Carubv10028430m.g, Carubv10008773m.g, Carubv10002162m.g, Carubv10016512m.g, Carubv10000123m.g, Carubv10021929m.g, Carubv10019601m.g, Carubv10007295m.g, Carubv10004151m.g,
Carubv10019783m.g, Carubv10024704m.g, Carubv10007139m.g, Carubv10027278m.g, Carubv10027965m.g, Carubv10014145m.g, Carubv10008334m.g, Carubv10027977m.g, Carubv10001142m.g, Carubv10018087m.g, Carubv10010507m.g, Carubv10026312m.g, Carubv10010871m.g, Carubv10003257m.g, Carubv10007362m.g, Carubv10011711m.g, Carubv10015310m.g, Carubv10027978m.g, Carubv10019419m.g, Carubv10016082m.g, Carubv10006031m.g, Carubv10016747m.g, Carubv10018679m.g, Carubv10007793m.g, Carubv10027848m.g,
Carubv10024413m.g, Carubv10006790m.g, Carubv10016463m.g, Carubv10007413m.g, Carubv10015904m.g, Carubv10010493m.g, Carubv10008690m.g, Carubv10002739m.g, Carubv10008253m.g, Carubv10013231m.g, Carubv10007241m.g, Carubv10006133m.g, Carubv10026122m.g, Carubv10003668m.g, Carubv10028034m.g, Carubv10017364m.g, Carubv10012014m.g, Carubv10007706m.g, Carubv10005744m.g, Carubv10010880m.g, Carubv10002610m.g, Carubv10012448m.g, Carubv10021270m.g, Carubv10026572m.g, Carubv10017586m.g,
Carubv10007019m.g, Carubv10025477m.g, Carubv10012789m.g, Carubv10019647m.g, Carubv10022147m.g, Carubv10003724m.g, Carubv10019589m.g, Carubv10025461m.g, Carubv10005633m.g, Carubv10008535m.g, Carubv10000074m.g, Carubv10028462m.g, Carubv10025319m.g, Carubv10021782m.g, Carubv10011713m.g, Carubv10012617m.g, Carubv10003441m.g, Carubv10021570m.g, Carubv10009429m.g, Carubv10018388m.g, Carubv10022646m.g, Carubv10028485m.g, Carubv10005212m.g, Carubv10022519m.g, Carubv10005483m.g,
Carubv10006902m.g, Carubv10001898m.g, Carubv10015676m.g, Carubv10018030m.g, Carubv10007176m.g, Carubv10024575m.g, Carubv10010284m.g, Carubv10009215m.g, Carubv10001168m.g, Carubv10021202m.g, Carubv10025703m.g, Carubv10010157m.g, Carubv10011737m.g, Carubv10021386m.g, Carubv10018419m.g, Carubv10001230m.g, Carubv10002598m.g, Carubv10023419m.g, Carubv10010978m.g, Carubv10016554m.g, Carubv10016054m.g, Carubv10020707m.g, Carubv10002930m.g, Carubv10000909m.g, Carubv10018551m.g,
Carubv10003064m.g, Carubv10003606m.g, Carubv10026661m.g, Carubv10024569m.g, Carubv10018407m.g, Carubv10012537m.g, Carubv10016558m.g, Carubv10016357m.g, Carubv10009348m.g, Carubv10018702m.g, Carubv10028664m.g, Carubv10010501m.g, Carubv10021392m.g, Carubv10003602m.g, Carubv10008236m.g, Carubv10010647m.g, Carubv10022466m.g, Carubv10017070m.g, Carubv10021223m.g, Carubv10026543m.g, Carubv10006704m.g, Carubv10018956m.g, Carubv10025309m.g, Carubv10024682m.g, Carubv10005295m.g,
Carubv10001001m.g, Carubv10002453m.g, Carubv10026220m.g, Carubv10007064m.g, Carubv10006147m.g, Carubv10019013m.g, Carubv10015033m.g, Carubv10021840m.g, Carubv10007996m.g, Carubv10027461m.g, Carubv10025324m.g, Carubv10007857m.g, Carubv10026844m.g, Carubv10008663m.g, Carubv10015833m.g, Carubv10010412m.g, Carubv10000135m.g, Carubv10003073m.g, Carubv10002763m.g, Carubv10011398m.g, Carubv10024125m.g, Carubv10019119m.g, Carubv10016148m.g, Carubv10013687m.g, Carubv10009019m.g,
Carubv10013823m.g, Carubv10023434m.g, Carubv10020443m.g, Carubv10022269m.g, Carubv10026180m.g, Carubv10019011m.g, Carubv10016835m.g, Carubv10025964m.g, Carubv10008744m.g, Carubv10008195m.g, Carubv10028186m.g, Carubv10005333m.g, Carubv10025908m.g, Carubv10008618m.g, Carubv10018513m.g, Carubv10028616m.g, Carubv10028229m.g, Carubv10009259m.g, Carubv10027772m.g, Carubv10015672m.g, Carubv10020709m.g, Carubv10003667m.g, Carubv10028392m.g, Carubv10028285m.g, Carubv10001155m.g,
Carubv10020135m.g, Carubv10013840m.g, Carubv10005188m.g, Carubv10003470m.g, Carubv10016591m.g, Carubv10021519m.g, Carubv10002160m.g, Carubv10024721m.g, Carubv10020608m.g, Carubv10028132m.g, Carubv10015293m.g, Carubv10006698m.g, Carubv10017448m.g, Carubv10016346m.g, Carubv10012119m.g, Carubv10003963m.g, Carubv10026351m.g, Carubv10006448m.g, Carubv10012383m.g, Carubv10001993m.g, Carubv10023093m.g, Carubv10026895m.g, Carubv10003353m.g, Carubv10007573m.g, Carubv10025110m.g,
Carubv10007015m.g, Carubv10019581m.g, Carubv10009124m.g, Carubv10002214m.g, Carubv10027636m.g, Carubv10024206m.g, Carubv10022273m.g, Carubv10028471m.g, Carubv10019520m.g, Carubv10016339m.g, Carubv10009878m.g, Carubv10022673m.g, Carubv10028624m.g, Carubv10003332m.g, Carubv10009977m.g, Carubv10015187m.g, Carubv10019573m.g, Carubv10006615m.g, Carubv10000294m.g, Carubv10011828m.g, Carubv10018526m.g, Carubv10017145m.g, Carubv10022536m.g, Carubv10024861m.g, Carubv10026590m.g,
Carubv10015872m.g, Carubv10007145m.g, Carubv10010854m.g, Carubv10005543m.g, Carubv10018344m.g, Carubv10027123m.g, Carubv10018892m.g, Carubv10002020m.g, Carubv10028252m.g, Carubv10012302m.g, Carubv10028373m.g, Carubv10009323m.g, Carubv10014586m.g, Carubv10006200m.g, Carubv10024383m.g, Carubv10000168m.g, Carubv10025626m.g, Carubv10002390m.g, Carubv10026073m.g, Carubv10010518m.g, Carubv10007296m.g, Carubv10013557m.g, Carubv10025610m.g, Carubv10000573m.g, Carubv10016276m.g,
Carubv10006809m.g, Carubv10021302m.g, Carubv10001657m.g, Carubv10016640m.g, Carubv10020756m.g, Carubv10024860m.g, Carubv10000502m.g, Carubv10007536m.g, Carubv10004239m.g, Carubv10021297m.g, Carubv10005788m.g, Carubv10010408m.g, Carubv10022795m.g, Carubv10011684m.g, Carubv10006709m.g, Carubv10025994m.g, Carubv10020469m.g, Carubv10005953m.g, Carubv10000002m.g, Carubv10021399m.g, Carubv10006362m.g, Carubv10027031m.g, Carubv10001330m.g, Carubv10016445m.g, Carubv10015023m.g,
Carubv10028307m.g, Carubv10000237m.g, Carubv10025701m.g, Carubv10012073m.g, Carubv10005725m.g, Carubv10007784m.g, Carubv10006991m.g, Carubv10016643m.g, Carubv10008074m.g, Carubv10010867m.g, Carubv10013006m.g, Carubv10007446m.g, Carubv10019187m.g, Carubv10024769m.g, Carubv10025302m.g, Carubv10017332m.g, Carubv10018566m.g, Carubv10024581m.g, Carubv10001705m.g, Carubv10006410m.g, Carubv10019270m.g, Carubv10008255m.g, Carubv10021686m.g, Carubv10015341m.g, Carubv10027536m.g,
Carubv10021354m.g, Carubv10002466m.g, Carubv10015688m.g, Carubv10020012m.g, Carubv10028469m.g, Carubv10025598m.g, Carubv10018781m.g, Carubv10012874m.g, Carubv10018806m.g, Carubv10012516m.g, Carubv10025734m.g, Carubv10019466m.g, Carubv10015397m.g, Carubv10025462m.g, Carubv10014429m.g, Carubv10003427m.g, Carubv10025113m.g, Carubv10025836m.g, Carubv10008626m.g, Carubv10003392m.g, Carubv10005068m.g, Carubv10006529m.g, Carubv10022156m.g, Carubv10025656m.g, Carubv10018654m.g,
Carubv10007693m.g, Carubv10014539m.g, Carubv10007184m.g, Carubv10008742m.g, Carubv10011004m.g, Carubv10028628m.g, Carubv10012716m.g, Carubv10002618m.g, Carubv10001255m.g, Carubv10022371m.g, Carubv10025979m.g, Carubv10002816m.g, Carubv10026228m.g, Carubv10007601m.g, Carubv10019354m.g, Carubv10013163m.g, Carubv10003401m.g, Carubv10018144m.g, Carubv10015849m.g, Carubv10022427m.g, Carubv10010465m.g, Carubv10011865m.g, Carubv10005879m.g, Carubv10022375m.g, Carubv10011160m.g,
Carubv10007872m.g, Carubv10018123m.g, Carubv10023554m.g
